L-proline biosynthesis in Nocardioides marmotae

Class: Amino-acid biosynthesis. Proteins placed by automatic annotation (unreviewed entries).

Sub-pathway: L-glutamate 5-semialdehyde from L-glutamate
Step 1 of 2: glutamate 5-kinase (EC 2.7.2.11). Genes: proB (GGQ22_18780, A0A6I3JGQ6)
  L-glutamate + ATP = L-glutamyl 5-phosphate + ADP [RHEA:14877]
Step 2 of 2: glutamate-5-semialdehyde dehydrogenase (EC 1.2.1.41). Genes: proA (GGQ22_09670, A0A6I3JB66)
  L-glutamate 5-semialdehyde + phosphate + NADP(+) = L-glutamyl 5-phosphate + NADPH + H(+) [RHEA:19541]

Sub-pathway: L-proline from L-glutamate 5-semialdehyde
Step 1 of 1: pyrroline-5-carboxylate reductase (EC 1.5.1.2). Genes: proC (GGQ22_00865, A0A6I3ISX3)
  L-proline + NADP(+) = (S)-1-pyrroline-5-carboxylate + NADPH + 2 H(+) [RHEA:14109]
  L-proline + NAD(+) = (S)-1-pyrroline-5-carboxylate + NADH + 2 H(+) [RHEA:14105]

Not placed at a step:
Other members. Genes: rocD (GGQ22_03045, A0A6I3J959)
